EMBL GEMs Nostoc punctiforme PCC 73102 ATCC 29133 PCC 73102: Citric Acid Cycle
Organism: Nostoc punctiforme PCC 73102 ATCC 29133 PCC 73102
5 reactions and 7 genes.
The model file names no subsystems; reactions are grouped by the subsystem or pathway that their identifiers have in BiGG, VMH, KEGG or MetaCyc, so a group may be only a fragment of its pathway.

1. Malate dehydrogenase (MDH), EC 1.1.1.37
   L-Malate + Nicotinamide adenine dinucleotide <=> H+ + Nicotinamide adenine dinucleotide - reduced + Oxaloacetate  (cytosol)
   Genes: WP_012408637.1 or WP_012410283.1

2. Citrate synthase (CS), EC 2.3.3.3
   Acetyl-CoA + H2O + Oxaloacetate => Citrate + Coenzyme A + H+  (cytosol)
   Genes: WP_012411873.1

3. Aconitase (ACONT), EC 4.2.1.3
   Citrate <=> Isocitrate  (cytosol)
   Genes: WP_012408589.1

4. Isocitrate dehydrogenase (NADP) (ICDHyr), EC 1.1.1.42
   Isocitrate + Nicotinamide adenine dinucleotide phosphate <=> 2-Oxoglutarate + CO2 + Nicotinamide adenine dinucleotide phosphate - reduced  (cytosol)
   Genes: WP_012411727.1

5. Succinyl-CoA synthetase (ADP-forming) (SUCOAS), EC 6.2.1.5
   ATP + Coenzyme A + Succinate <=> ADP + Phosphate + Succinyl-CoA  (cytosol)
   Genes: WP_012411468.1 and WP_012411469.1